EMBL GEMs Paenibacillus borealis DSM 13188: Pentose phosphate pathway
Organism: Paenibacillus borealis DSM 13188
12 reactions and 15 genes.
The model file names no subsystems; reactions are grouped by the subsystem or pathway that their identifiers have in BiGG, VMH, KEGG or MetaCyc, so a group may be only a fragment of its pathway.

1. 2-dehydro-3-deoxy-phosphogluconate aldolase (EDA), EC 4.1.2.55
   2-Dehydro-3-deoxy-D-gluconate 6-phosphate → Glyceraldehyde 3-phosphate + Pyruvate  (cytosol)
   Genes: WP_042216878.1

2. Transaldolase (TALA), EC 2.2.1.2
   Glyceraldehyde 3-phosphate + Sedoheptulose 7-phosphate ⇌ D-Erythrose 4-phosphate + D-Fructose 6-phosphate  (cytosol)
   Genes: WP_042213033.1

3. Sedoheptulose 1,7-bisphosphate D-glyceraldehyde-3-phosphate-lyase (FBA3), EC 4.1.2.13
   Sedoheptulose 1,7-bisphosphate ⇌ Dihydroxyacetone phosphate + D-Erythrose 4-phosphate  (cytosol)
   Genes: WP_042211792.1

4. Transketolase (TKT2), EC 2.2.1.1
   D-Erythrose 4-phosphate + D-Xylulose 5-phosphate ⇌ D-Fructose 6-phosphate + Glyceraldehyde 3-phosphate  (cytosol)
   Genes: WP_042211044.1

5. Transketolase (TKT1), EC 2.2.1.1
   Alpha-D-Ribose 5-phosphate + D-Xylulose 5-phosphate ⇌ Glyceraldehyde 3-phosphate + Sedoheptulose 7-phosphate  (cytosol)
   Genes: WP_042211044.1

6. Phosphofructokinase (s7p) (PFK_3), EC 2.7.1.11
   ATP + Sedoheptulose 7-phosphate → ADP + H+ + Sedoheptulose 1,7-bisphosphate  (cytosol)
   Genes: WP_042212012.1

7. Glucose 6-phosphate dehydrogenase (G6PDH2r), EC 1.1.1.49
   D-Glucose 6-phosphate + Nicotinamide adenine dinucleotide phosphate ⇌ 6-phospho-D-glucono-1,5-lactone + H+ + Nicotinamide adenine dinucleotide phosphate - reduced  (cytosol)
   Genes: WP_039307355.1

8. 6-phosphogluconolactonase (PGL), EC 3.1.1.31
   6-phospho-D-glucono-1,5-lactone + H2O → 6-Phospho-D-gluconate + H+  (cytosol)
   Genes: WP_042210231.1 or WP_042213015.1

9. Phosphogluconate dehydrogenase (GND), EC 1.1.1.44
   6-Phospho-D-gluconate + Nicotinamide adenine dinucleotide phosphate → CO2 + Nicotinamide adenine dinucleotide phosphate - reduced + D-Ribulose 5-phosphate  (cytosol)
   Genes: WP_042212804.1 or WP_042214672.1

10. Ribulose 5-phosphate 3-epimerase (RPE), EC 5.1.3.1
   D-Ribulose 5-phosphate ⇌ D-Xylulose 5-phosphate  (cytosol)
   Genes: WP_042210847.1 or WP_042212929.1

11. Ribose-5-phosphate isomerase (RPI), EC 5.3.1.6
   Alpha-D-Ribose 5-phosphate ⇌ D-Ribulose 5-phosphate  (cytosol)
   Genes: WP_042210848.1 or WP_042213041.1

12. Glucose 6 phosphate isomerase (G6PI), EC 5.3.1.9
   D-Glucose 6-phosphate ⇌ Beta D glucose 6 phosphate  (cytosol)
   Genes: WP_039296447.1

Genes: WP_042216878.1, WP_042211792.1, WP_039307355.1, WP_039296447.1, WP_042212804.1, WP_042214672.1, WP_042212012.1, WP_042210231.1, WP_042213015.1, WP_042210847.1, WP_042212929.1, WP_042210848.1, WP_042213041.1, WP_042213033.1, WP_042211044.1